phaeogem Undaria pinnatifida: glycolysis III (from glucose)
Organism: Undaria pinnatifida
11 reactions and 69 genes.

- 2-phospho-D-glycerate <=> phosphoenolpyruvate + H2O in the cytosol. 2-Phospho-D-glycerate hydro-lyase, encoded by (UNPIN0021CG0580) or (UNPIN0191CG0190) or (UNPIN0009CG0190 and UNPIN0191CG0190) or (UNPIN0009CG0190).
- H+ + phosphoenolpyruvate + ADP => pyruvate + ATP in the cytosol. ATP:pyruvate O2-phosphotransferase, encoded by (UNPIN0191CG0170) or (UNPIN0091CG0030) or (UNPIN1292CG0050 and UNPIN3599CG0020) or (UNPIN0091CG0020).
- 2-phospho-D-glycerate <=> 3-phospho-D-glycerate in the cytosol. 2-Phospho-D-glycerate 2,3-phosphomutase, encoded by (UNPIN2521CG0010 and UNPIN0270CG0060) or (UNPIN3077CG0030 and UNPIN0136CG0330) or (UNPIN0052CG0320) or (UNPIN0306CG0050) or (UNPIN0134CG0250) or (UNPIN2318CG0010) or (UNPIN0216CG0140) or (UNPIN0123CG0050) or (UNPIN0268CG0170) or (UNPIN0006CG0300) or (UNPIN0063CG0310 and UNPIN2820CG0010) or (UNPIN0019CG0540).
- 3-phospho-D-glycerate + ATP <=> 3-phospho-D-glyceroyl phosphate + ADP in the cytosol. ATP:3-phospho-D-glycerate 1-phosphotransferase, encoded by (UNPIN0053CG0370) or (UNPIN0643CG0070 and UNPIN0462CG0090 and UNPIN0462CG0080) or (UNPIN0085CG0150 and UNPIN2590CG0020) or (UNPIN0002CG0030) or (UNPIN1085CG0050) or (UNPIN0085CG0150) or (UNPIN0121CG0030) or (UNPIN0038CG0320) or (UNPIN0462CG0090) or (UNPIN0462CG0080) or (UNPIN0643CG0070) or (UNPIN0462CG0090 and UNPIN0462CG0080) or (UNPIN2590CG0020) or (UNPIN0010CG0500) or (UNPIN0010CG0500 and UNPIN0121CG0030).
- D-glyceraldehyde 3-phosphate + phosphate + NAD+ <=> H+ + 3-phospho-D-glyceroyl phosphate + NADH in the cytosol. D-Glyceraldehyde-3-phosphate:NAD+ oxidoreductase(phosphorylating), encoded by (UNPIN0212CG0060) or (UNPIN0140CG0180) or (UNPIN1499CG0040 and UNPIN0072CG0360 and UNPIN2519CG0020) or (UNPIN0301CG0100) or (UNPIN0269CG0110) or (UNPIN0174CG0090).
- 2-phospho-D-glycerate <=> 3-phospho-D-glycerate in the cytosol. 2-Phospho-D-glycerate 2,3-phosphomutase, encoded by (UNPIN0134CG0250) or (UNPIN2318CG0010) or (UNPIN0216CG0140) or (UNPIN3077CG0030 and UNPIN0136CG0330) or (UNPIN0728CG0010) or (UNPIN0306CG0050) or (UNPIN0123CG0050) or (UNPIN0052CG0320) or (UNPIN1510CG0010) or (UNPIN1510CG0010 and UNPIN2318CG0010).
- D-glucopyranose + ATP => D-glucopyranose 6-phosphate + ADP + H+ in the cytosol. ATP:D-glucose 6-phosphotransferase, encoded by (UNPIN0070CG0340) or (UNPIN0078CG0310) or (UNPIN0018CG0360) or (UNPIN0235CG0180).
- α-D-glucose 6-phosphate <=> β-D-fructofuranose 6-phosphate in the cytosol. beta-D-Glucose 6-phosphate ketol-isomerase, encoded by (UNPIN0170CG0100) or (UNPIN0140CG0010) or (UNPIN0134CG0120) or (UNPIN0170CG0110) or (UNPIN0134CG0120 and UNPIN0170CG0110).
- ATP + β-D-fructofuranose 6-phosphate => H+ + ADP + β-D-fructofuranose 1,6-bisphosphate in the cytosol. 6-phosphofructokinase, encoded by (UNPIN0379CG0050) or (UNPIN0122CG0200) or (UNPIN0733CG0070) or (UNPIN0379CG0040 and UNPIN0092CG0070) or (UNPIN0003CG0060).
- β-D-fructofuranose 1,6-bisphosphate <=> D-glyceraldehyde 3-phosphate + glycerone phosphate in the cytosol. 1,6-Diphosphofructose aldolase, encoded by (UNPIN0059CG0310) or (UNPIN0026CG0150) or (UNPIN0384CG0130) or (UNPIN0294CG0050) or (UNPIN0001CG1430) or (UNPIN1159CG0030 and UNPIN1492CG0040) or (UNPIN1258CG0050) or (UNPIN2315CG0030) or (UNPIN0211CG0270) or (UNPIN1159CG0030 and UNPIN1258CG0050 and UNPIN1492CG0040) or (UNPIN1976CG0010).
- D-glyceraldehyde 3-phosphate <=> glycerone phosphate in the cytosol. D-Glyceraldehyde-3-phosphate ketol-isomerase, encoded by (UNPIN0212CG0060) or (UNPIN0174CG0090) or (UNPIN0643CG0070 and UNPIN0462CG0090 and UNPIN0462CG0080) or (UNPIN0010CG0500 and UNPIN0121CG0030).